A KEGG organism pathway
Organism: Roseomonas mucosa (Prokaryotes > Bacteria > Alphaproteobacteria > Roseomonas)
The steps and any description are KEGG's general ones. This genome's genes are matched to them by orthology.
Only part of this genome's gene assignments is listed here.

Reactions:
* UDP-glucose <=> UDP-glucuronate. UDP-glucose + H2O + 2 NAD+ <=> UDP-glucuronate + 2 NADH + 2 H+ (R00286, EC 1.1.1.22). Catalysed by UDPglucose 6-dehydrogenase: FOB66_07355.
* Xylitol <=> D-Xylulose. Xylitol + NAD+ <=> D-Xylulose + NADH + H+ (R01896, EC 1.1.1.9). Catalysed by D-xylulose reductase: FOB66_14520.
* D-Xylulose <=> D-Xylulose 5-phosphate. ATP + D-Xylulose <=> ADP + D-Xylulose 5-phosphate (R01639, EC 2.7.1.17). Catalysed by xylulokinase: xylB (FOB66_06865).
* D-Glucose 1-phosphate => UDP-glucose. UTP + D-Glucose 1-phosphate <=> Diphosphate + UDP-glucose (R00289, EC 2.7.7.9). Catalysed by UTP--glucose-1-phosphate uridylyltransferase: galU (FOB66_07360).
* D-Mannonate <=> 2-Dehydro-3-deoxy-D-gluconate. D-Mannonate <=> 2-Dehydro-3-deoxy-D-gluconate + H2O (R05606, EC 4.2.1.8). Catalysed by mannonate dehydratase: FOB66_04765.
* L-Xylulose <=> L-Lyxose (R01906, EC 5.3.1.-). Catalysed by L-rhamnose isomerase / sugar isomerase: rhaI (FOB66_04725).
* D-Xylonate <=> 2-Dehydro-3-deoxy-D-xylonate. D-Xylonate <=> 2-Dehydro-3-deoxy-D-xylonate + H2O (R02429, EC 4.2.1.82). Catalysed by xylonate dehydratase: FOB66_04175.
* 2,5-Dioxopentanoate => 2-Oxoglutarate. 2,5-Dioxopentanoate + NADP+ + H2O <=> 2-Oxoglutarate + NADPH + H+ (R00264, EC 1.2.1.26). Catalysed by 2,5-dioxopentanoate dehydrogenase: FOB66_14005.
* 2-Dehydro-3-deoxy-D-gluconate <=> (4S)-4,6-Dihydroxy-2,5-dioxohexanoate. 2-Dehydro-3-deoxy-D-gluconate + NAD+ <=> (4S)-4,6-Dihydroxy-2,5-dioxohexanoate + NADH + H+ (R01542, EC 1.1.1.127). Catalysed by 2-dehydro-3-deoxy-D-gluconate 5-dehydrogenase: FOB66_15245.
* D-Ribulose 5-phosphate <=> D-Xylulose 5-phosphate (R01529, EC 5.1.3.1). Catalysed by ribulose-phosphate 3-epimerase: FOB66_05910.

This pathway is Pentose and glucuronate interconversions - Roseomonas mucosa.
KEGG pathway rmuc00040
Class: Metabolism > Carbohydrate metabolism
